Organism: Mus musculus (translated from human by orthology)
Evidence: text mining, prediction, high-throughput screens or automatic expansion of pathway diagrams; not curated as such by hand

Text-mined or predicted regulation:
Transcription factors without a cited paper, each regulates transcription of [this gene product]: Ctcf, E2f1, Foxa1, Mitf, Prdm14 [PAZAR, DoRothEA confidence D]

Target: Gcnt7
Identifier: Q3V3K7
Protein name: Probable beta-1,3-galactosyl-O-glycosyl-glycoprotein beta-1,6-N-acetylglucosaminyltransferase 7